A KEGG organism pathway
Organism: Hyphomonas neptunium (Prokaryotes > Bacteria > Alphaproteobacteria > Hyphomonas)
Derived from the reference map by orthology, which does not show that the pathway is active here.

Reaction sequence 1 (genes listed for only part of it)
1. Phenylacetic acid => Phenylacetyl-CoA. ATP + Phenylacetic acid + CoA <=> AMP + Diphosphate + Phenylacetyl-CoA (R02539, EC 6.2.1.30). Catalysed by phenylacetate-CoA ligase: HNE_1105.
2. Phenylacetyl-CoA => 2-(1,2-Epoxy-1,2-dihydrophenyl)acetyl-CoA. Reaction R09838. No gene is listed for this step.
3. 2-(1,2-Epoxy-1,2-dihydrophenyl)acetyl-CoA <=> 2-Oxepin-2(3H)-ylideneacetyl-CoA (R09837, EC 5.3.3.18). Catalysed by 2-(1,2-epoxy-1,2-dihydrophenyl)acetyl-CoA isomerase: HNE_2804.
4. 2-Oxepin-2(3H)-ylideneacetyl-CoA => 3-Oxo-5,6-dehydrosuberyl-CoA semialdehyde. Reaction R09836. No gene is listed for this step.
5. 3-Oxo-5,6-dehydrosuberyl-CoA semialdehyde => 3-Oxo-5,6-dehydrosuberyl-CoA. Reaction R09820. No gene is listed for this step.
6. 3-Oxo-5,6-dehydrosuberyl-CoA => 5-Carboxy-2-pentenoyl-CoA. 3-Oxo-5,6-dehydrosuberyl-CoA + CoA <=> 5-Carboxy-2-pentenoyl-CoA + Acetyl-CoA (R09839, EC 2.3.1.223). Catalysed by 2-(1,2-epoxy-1,2-dihydrophenyl)acetyl-CoA isomerase: HNE_2804.
7. 5-Carboxy-2-pentenoyl-CoA => (3S)-3-Hydroxyadipyl-CoA. 5-Carboxy-2-pentenoyl-CoA + H2O <=> (3S)-3-Hydroxyadipyl-CoA (R06942, EC 4.2.1.17). Catalysed by enoyl-CoA hydratase: HNE_0566.
8. (3S)-3-Hydroxyadipyl-CoA => 3-Oxoadipyl-CoA. (3S)-3-Hydroxyadipyl-CoA + NAD+ <=> 3-Oxoadipyl-CoA + NADH + H+ (R06941, EC 1.1.1.157). Catalysed by 3-hydroxybutyryl-CoA dehydrogenase: HNE_3469.
9. 3-Oxoadipyl-CoA => Succinyl-CoA. Reaction R00829. No gene is listed for this step.

Further reactions
  trans-Cinnamate => cis-3-(3-Carboxyethenyl)-3,5-cyclohexadiene-1,2-diol. trans-Cinnamate + Oxygen + NADH + H+ <=> cis-3-(3-Carboxyethenyl)-3,5-cyclohexadiene-1,2-diol + NAD+ (R06783, EC 1.14.12.19). Catalysed by 3-phenylpropionate/trans-cinnamate dioxygenase ferredoxin reductase component: HNE_1888.
  Phenylpropanoate => cis-3-(Carboxy-ethyl)-3,5-cyclo-hexadiene-1,2-diol. Phenylpropanoate + Oxygen + NADH + H+ <=> cis-3-(Carboxy-ethyl)-3,5-cyclo-hexadiene-1,2-diol + NAD+ (R06782, EC 1.14.12.19). Catalysed by 3-phenylpropionate/trans-cinnamate dioxygenase ferredoxin reductase component: HNE_1888.
  Phenylpyruvate <=> L-Phenylalanine. L-Phenylalanine + 2-Oxoglutarate <=> Phenylpyruvate + L-Glutamate (R00694, EC 2.6.1.1, 2.6.1.9). Catalysed by aspartate aminotransferase: aatA (HNE_2968); aspartate aminotransferase: HNE_0652; histidinol-phosphate aminotransferase: HNE_0095, hisC (HNE_1125), HNE_2357.
  D-Phenylalanine => Phenylpyruvate. D-Phenylalanine + H2O + Quinone <=> Phenylpyruvate + Ammonia + Hydroquinone (R01374, EC 1.4.5.1). Catalysed by D-amino-acid dehydrogenase: dadA (HNE_2416).
  Phenylpyruvate => 2-Hydroxyphenylacetate. Phenylpyruvate + Oxygen <=> 2-Hydroxyphenylacetate + CO2 (R01372, EC 1.13.11.27). Catalysed by 4-hydroxyphenylpyruvate dioxygenase: hppD (HNE_2900).
  D-Phenylalanine <=> Phenylpyruvate. D-Phenylalanine + 2-Oxoglutarate <=> Phenylpyruvate + D-Glutamate (R01582, EC 2.6.1.21). Catalysed by D-alanine transaminase: HNE_3117.
  2-Phenylacetamide => Phenylacetic acid. 2-Phenylacetamide + H2O <=> Phenylacetic acid + Ammonia (R02540, EC 3.5.1.4). Catalysed by amidase: HNE_0817, HNE_1113, HNE_1220, HNE_1334, HNE_1602.
  L-Phenylalanine => 2-Phenylacetamide. L-Phenylalanine + Oxygen <=> 2-Phenylacetamide + CO2 (R00698, EC 1.11.1.21). Catalysed by catalase-peroxidase: katG (HNE_2115).
  L-Phenylalanine => Phenethylamine. L-Phenylalanine <=> Phenethylamine + CO2 (R00699, EC 4.1.1.28). Catalysed by aromatic-L-amino-acid/L-tryptophan decarboxylase: HNE_0613.
  L-Phenylalanine => L-Tyrosine. Tetrahydrobiopterin + L-Phenylalanine + Oxygen <=> Dihydrobiopterin + L-Tyrosine + H2O (R01795, EC 1.14.16.1). Catalysed by phenylalanine-4-hydroxylase: phhA (HNE_1395).
  Phenylethyl alcohol <=> Phenylacetaldehyde. Phenylethyl alcohol + NAD+ <=> Phenylacetaldehyde + NADH + H+ (R02611, EC 1.1.1.90). Catalysed by aryl-alcohol dehydrogenase: HNE_1493, HNE_2119.

This pathway is Phenylalanine metabolism - Hyphomonas neptunium.
KEGG pathway hne00360
Class: Metabolism > Amino acid metabolism
